One subsystem of EMBL GEMs Ventosimonas gracilis CV58, a genome-scale metabolic model of Ventosimonas gracilis CV58: 11 reactions and 15 genes.
The model file names no subsystems; reactions are grouped by the subsystem or pathway that their identifiers have in BiGG, VMH, KEGG or MetaCyc, so a group may be only a fragment of its pathway.

reaction | equation | compartment | EC | gene rule | PMID
Oxoglutarate dehydrogenase (dihydrolipoamide S-succinyltransferase) | Coenzyme A + S Succinyldihydrolipoamide → Succinyl-CoA + Dihydrolipoamide | cytosol | 2.3.1.61 | WP_068389209.1 | -
Succinyl-CoA synthetase (ADP-forming) | ATP + Coenzyme A + Succinate ⇌ ADP + Phosphate + Succinyl-CoA | cytosol | 6.2.1.5 | WP_068391672.1 and WP_068391675.1 | -
Fumarase | Fumarate + H2O ⇌ L-Malate | cytosol | 4.2.1.2 | WP_068388109.1 or WP_068390906.1 | -
Malate dehydrogenase (ubiquinone 8 as acceptor) | L-Malate + Ubiquinone-8 → Oxaloacetate + Ubiquinol-8 | cytosol | - | WP_068387523.1 | -
Citrate synthase | Acetyl-CoA + H2O + Oxaloacetate → Citrate + Coenzyme A + H+ | cytosol | 2.3.3.3 | WP_068390876.1 | -
Aconitase | Citrate ⇌ Isocitrate | cytosol | 4.2.1.3 | WP_068390589.1 | -
Aconitase (half-reaction B, Isocitrate hydro-lyase) | Cis-Aconitate + H2O ⇌ Isocitrate | cytosol | 4.2.1.3 | WP_068390589.1 | -
Isocitrate dehydrogenase (NADP) | Isocitrate + Nicotinamide adenine dinucleotide phosphate ⇌ 2-Oxoglutarate + CO2 + Nicotinamide adenine dinucleotide phosphate - reduced | cytosol | 1.1.1.42 | WP_068391741.1 | -
2-Oxogluterate dehydrogenase | 2-Oxoglutarate + Coenzyme A + Nicotinamide adenine dinucleotide → CO2 + Nicotinamide adenine dinucleotide - reduced + Succinyl-CoA | cytosol | 2.3.1.61 | WP_068389203.1 and WP_068389209.1 and WP_068389219.1 | -
Aconitase (half-reaction A, Citrate hydro-lyase) | Citrate ⇌ Cis-Aconitate + H2O | cytosol | 4.2.1.3 | WP_068390589.1 | -
Succinate dehydrogenase | Flavin adenine dinucleotide reduced + Fumarate → Flavin adenine dinucleotide oxidized + Succinate | cytosol | 1.3.5.1 | WP_068389192.1 and WP_068389195.1 and WP_068389197.1 and WP_068389199.1 | -

Subsystem: Citric Acid Cycle